Organism: Sus scrofa

Receptors in cell-cell communication lists:
- LRP1: listed by ConnectomeDB2025; inferred from the human pair; PMID 36028175

Ligand: TNFAIP6